EMBL GEMs Bradyrhizobium erythrophlei GAS242: Folate Metabolism
Organism: Bradyrhizobium erythrophlei GAS242
13 reactions and 11 genes.
The model file names no subsystems; reactions are grouped by the subsystem or pathway that their identifiers have in BiGG, VMH, KEGG or MetaCyc, so a group may be only a fragment of its pathway.

1. Folate reductase (FOLR2), EC 1.5.1.3
   Nicotinamide adenine dinucleotide phosphate - reduced + Folate → 7,8-Dihydrofolate + Nicotinamide adenine dinucleotide phosphate  (cytosol)
   Genes: WP_079563932.1

2. Glycolaldehyde dehydrogenase (GCALDD), EC 1.2.1.21
   Glycolaldehyde + H2O + Nicotinamide adenine dinucleotide → Glycolate + 2 H+ + Nicotinamide adenine dinucleotide - reduced  (cytosol)
   Genes: WP_079564871.1 or WP_079567039.1

3. 2-amino-4-hydroxy-6-hydroxymethyldihydropteridine diphosphokinase (HPPK)
   ATP + 2 Amino 4 hydroxy 6 hydroxymethyl 7 8 dihydropteridine → AMP + H+ + 2 Amino 4 hydroxy 6 hydroxymethyl 7 8 dihydropteridine diphosphate  (cytosol)
   Genes: WP_079567996.1

4. Dihydropteroate synthase (FOLD3), EC 2.5.1.15
   4-Aminobenzoate + 2 Amino 4 hydroxy 6 hydroxymethyl 7 8 dihydropteridine diphosphate → Dihydropteroate + Diphosphate  (cytosol)
   Genes: WP_079567996.1 or WP_079567998.1

5. Methylenetetrahydrofolate dehydrogenase (NADP) (MTHFD), EC 1.5.1.5
   5,10-Methylenetetrahydrofolate + Nicotinamide adenine dinucleotide phosphate ⇌ 5,10-Methenyltetrahydrofolate + Nicotinamide adenine dinucleotide phosphate - reduced  (cytosol)
   Genes: WP_079565919.1 or WP_079570113.1

6. Methenyltetrahydrofolate cyclohydrolase (MTHFC), EC 3.5.4.9
   H2O + 5,10-Methenyltetrahydrofolate ⇌ 10-Formyltetrahydrofolate + H+  (cytosol)
   Genes: WP_079565919.1 or WP_079570113.1

7. Formyltetrahydrofolate deformylase (FTHFD), EC 3.5.1.10
   10-Formyltetrahydrofolate + H2O → Formate + H+ + 5,6,7,8-Tetrahydrofolate  (cytosol)
   Genes: WP_079570115.1

8. Tetrahydrofolate aminomethyltransferase (THFAT), EC 2.1.2.10
   H2O + 5,10-Methenyltetrahydrofolate → 5-Formyltetrahydrofolate + H+  (cytosol)
   Genes: WP_079570858.1

9. Aminomethyltransferase (FOMETRi), EC 2.1.2.10
   5-Formyltetrahydrofolate + H+ → H2O + 5,10-Methenyltetrahydrofolate  (cytosol)
   Genes: WP_079564995.1

10. 5 formethyltetrahydrofolate cyclo ligase (FTHFCL), EC 6.3.3.2
   5-Formyltetrahydrofolate + ATP → ADP + 5,10-Methenyltetrahydrofolate + Phosphate  (cytosol)
   Genes: WP_079564995.1

11. 5-Formyltetrahydrofolate (GLUFT), EC 2.1.2.5
   5-Formyltetrahydrofolate + L-Glutamate + H+ → 5,6,7,8-Tetrahydrofolate + N-Formyl-L-glutamate  (cytosol)

12. 5,10-methylenetetrahydrofolate reductase (NADH) (MTHFR2), EC 1.5.1.20
   2 H+ + 5,10-Methylenetetrahydrofolate + Nicotinamide adenine dinucleotide - reduced → 5-Methyltetrahydrofolate + Nicotinamide adenine dinucleotide  (cytosol)
   Genes: WP_079572978.1

13. 5,10-methylenetetrahydrofolate reductase (NADH) (MTHFR2_1), EC 1.5.1.20
   H+ + 5,10-Methylenetetrahydrofolate + Nicotinamide adenine dinucleotide - reduced → 5-Methyltetrahydrofolate + Nicotinamide adenine dinucleotide  (cytosol)
   Genes: WP_079572978.1

Genes: WP_079567996.1, WP_079567998.1, WP_079563932.1, WP_079564995.1, WP_079570115.1, WP_079564871.1, WP_079567039.1, WP_079565919.1, WP_079570113.1, WP_079572978.1, WP_079570858.1